A KEGG organism pathway
Organism: Neogale vison (American mink) (Eukaryotes > Animals > Mammals > Carnivora)
Derived from the reference map by orthology, which does not show that the pathway is active here.

[Reactions]
  cis-4-Hydroxy-D-proline => 1-Pyrroline-4-hydroxy-2-carboxylate. cis-4-Hydroxy-D-proline + Oxygen <=> 1-Pyrroline-4-hydroxy-2-carboxylate + Hydrogen peroxide (R04221, EC 1.4.3.3). Catalysed by D-amino-acid oxidase: DAO (122903331).
  D-Ornithine => 5-Amino-2-oxopentanoic acid. D-Ornithine + H2O + Oxygen <=> 5-Amino-2-oxopentanoic acid + Ammonia + Hydrogen peroxide (R02457, EC 1.4.3.3). Catalysed by D-amino-acid oxidase: DAO.
  D-Arginine => 5-Guanidino-2-oxopentanoate. D-Arginine + H2O + Oxygen <=> 5-Guanidino-2-oxopentanoate + Ammonia + Hydrogen peroxide (R02923, EC 1.4.3.3). Catalysed by D-amino-acid oxidase: DAO.
  D-Aspartate => Oxaloacetate. D-Aspartate + H2O + Oxygen <=> Oxaloacetate + Ammonia + Hydrogen peroxide (R00359, EC 1.4.3.1). Catalysed by D-aspartate oxidase: DDO (122903622).
  D-Glutamine => D-Glutamate. D-Glutamine + H2O <=> D-Glutamate + Ammonia (R01579, EC 3.5.1.2). Catalysed by glutaminase: GLS2 (122891416), GLS (122902128).
  D-Glutamate => 5-Oxo-D-proline. D-Glutamate <=> 5-Oxo-D-proline + H2O (R01583, EC 4.2.1.48). Catalysed by D-glutamate cyclase: DGLUCY (122893791).
  L-Serine <=> D-Serine (R00589, EC 5.1.1.18). Catalysed by serine racemase: SRR (122906334).
  D-Proline => 1-Pyrroline-2-carboxylate. D-Proline + Oxygen <=> 1-Pyrroline-2-carboxylate + Hydrogen peroxide (R02894, EC 1.4.3.3). Catalysed by D-amino-acid oxidase: DAO.

This pathway is D-Amino acid metabolism - Neogale vison (American mink).
KEGG pathway nvs00470
Class: Metabolism > Metabolism of other amino acids
